MapMan bin: RNA processing > RNA surveillance > exosome complex > EXO9 core complex > component RRP43
Species: Oryza sativa Kitaake
Database: MapMan bin assignment (PLAZA 5.0)
Identifier: 16.4.1.1.4
Parent bin: RNA processing > RNA surveillance > exosome complex > EXO9 core complex

Genes assigned to this bin (1):
- OsKitaake11g113000
